L-lysine degradation via saccharopine pathway in Hyphomonas oceanitis SCH89

Class: Amino-acid degradation. Proteins placed by automatic annotation (unreviewed entries).

Sub-pathway: glutaryl-CoA from L-lysine
Step 6 of 6: dihydrolipoyllysine-residue succinyltransferase (EC 2.3.1.61). Genes: HOC_01285 (A0A059GCL9)
  N(6)-[(R)-dihydrolipoyl]-L-lysyl-[protein] + succinyl-CoA = N(6)-[(R)-S(8)-succinyldihydrolipoyl]-L-lysyl-[protein] + CoA [RHEA:15213]
